Eggerthella sp. YY7918

Carbohydrate-active enzymes of this genome, by CAZy family (locus or protein name [GenBank protein]).
Taxonomy ID: 502558
Lineage: cellular organisms; Bacteria; Bacillati; Actinomycetota; Coriobacteriia; Eggerthellales; Eggerthellaceae; Eggerthella; unclassified Eggerthella
Glycoside Hydrolases (GH) in 6 proteins; GlycosylTransferases (GT) in 25 proteins; Polysaccharide Lyases (PL) in 1 proteins; Carbohydrate Esterases (CE) in 1 proteins; Carbohydrate-Binding Modules (CBM) in 2 proteins

GH2
  EGYY_21420 (LacZ) [BAK45232.1]
GH3
  EGYY_04540 (BglX) [BAK43667.1]
GH25
  EGYY_06200 [BAK43831.1]
GH25+CBM13+CBM13+CBM13
  EGYY_09080 [BAK44097.1]
GH30
  EGYY_03550 [BAK43588.1]
GH73
  EGYY_05000 (SpR) [BAK43713.1]
GT2
  EGYY_13170 [BAK44469.1]
  EGYY_09010 [BAK44090.1]
  EGYY_09180 (WcaA) [BAK44107.1]
  EGYY_09290 [BAK44118.1]
  EGYY_11380 [BAK44311.1]
  EGYY_11810 [BAK44347.1]
  EGYY_16520 [BAK44792.1]
  EGYY_09000 (WcaA) [BAK44089.1]
  EGYY_09120 [BAK44101.1]
  EGYY_09160 [BAK44105.1]
GT4
  EGYY_07110 [BAK43908.1]
  EGYY_09390 (RfaG) [BAK44128.1]
GT8
  EGYY_20590 (RfaJ) [BAK45149.1]
GT20
  EGYY_19150 [BAK45042.1]
GT28
  EGYY_09590 (MurG) [BAK44146.1]
  EGYY_11790 [BAK44346.1]
GT51
  EGYY_06210 [BAK43832.1]
  EGYY_08870 [BAK44079.1]
  EGYY_08890 (MrcA) [BAK44081.1]
GT111
  EGYY_09250 (LeuS) [BAK44114.1]
GT119
  EGYY_09580 (FtsW) [BAK44145.1]
  EGYY_12190 [BAK44384.1]
  EGYY_28730 [BAK45847.1]
GTnc
  EGYY_09040 (fragment) [BAK44093.1]
  EGYY_16570 [BAK44797.1]
PL12
  EGYY_07140 [BAK43911.1]
CE9
  EGYY_09880 [BAK44170.1]
CBM13+CBM13+CBM13+CBM13
  EGYY_09020 [BAK44091.1]